AGORA2 Alcaligenes faecalis NBIB 017: Nitrogen metabolism
Organism: Alcaligenes faecalis NBIB 017
7 reactions and 7 genes.

1. Nitrogen:(NAD) oxidoreductase (N2O-forming) (N2OFO), EC 1.7.2.4
   H+ + Nitrous oxide + NADH → H2O + Nitrogen + NAD+  (cytosol)
   Genes: Alcaligenes_faecalis_NBIB_017__.RAST.CDS.809

2. Nitrous-oxide:(acceptor) oxidoreductase (NO-forming), periplasmatic (N2OOpp)
   Menaquinol 8 [cytosol] + 2 Nitric oxide [periplasm] ⇌ H2O [periplasm] + Menaquinone 8 [cytosol] + Nitrous oxide [periplasm]

3. Cytochrome cd1 nitrite reductase (EC:1.7.2.1) (NIR)
   Ferricytochrome c + H2O + Nitric oxide ⇌ Ferrocytochrome C + 2 H+ + Nitrite  (cytosol)
   Genes: Alcaligenes_faecalis_NBIB_017__.RAST.CDS.411

4. Reduced azurin oxygen oxidoreductase (OAZUROX)
   H2O + Nitric oxide + Oxidized azurin ⇌ 2 H+ + Nitrite + Reduced azurin  (cytosol)
   Genes: Alcaligenes_faecalis_NBIB_017__.RAST.CDS.3186 or Alcaligenes_faecalis_NBIB_017__.RAST.CDS.2435

5. nitric oxide dioxygenase (NODOx), EC 1.14.12.17
   NADH + 2 Nitric oxide + 2 O2 → H+ + NAD+ + 2 Nitrate  (cytosol)
   Genes: Alcaligenes_faecalis_NBIB_017__.RAST.CDS.990

6. nitric oxide dioxygenase (NODOy), EC 1.14.12.17
   NADPH + 2 Nitric oxide + 2 O2 → H+ + NADP+ + 2 Nitrate  (cytosol)
   Genes: Alcaligenes_faecalis_NBIB_017__.RAST.CDS.990

7. Ureidoglycolate hydrolase (UGLYCH), EC 3.5.3.19
   H2O + 2 H+ + (-)-Ureidoglycolate → CO2 + glyoxylate + 2 Ammonium  (cytosol)
   Genes: Alcaligenes_faecalis_NBIB_017__.RAST.CDS.2486 or Alcaligenes_faecalis_NBIB_017__.RAST.CDS.2451